Organism: Thermosinus carboxydivorans Nor1. Proteins placed by automatic annotation (unreviewed entries).

Sub-pathway: FAD from FMN
Step 1 of 1: FAD synthase (EC 2.7.7.2); riboflavin kinase (EC 2.7.1.26). Genes: TcarDRAFT_0587 (A1HSB8)
  FMN + ATP + H(+) = FAD + diphosphate [RHEA:17237]
  riboflavin + ATP = FMN + ADP + H(+) [RHEA:14357]

Pathway: FAD biosynthesis (cofactor biosynthesis) in Thermosinus carboxydivorans Nor1.
